OSMR
Organism: Homo sapiens
Evidence: text mining, prediction, high-throughput screens or automatic expansion of pathway diagrams; not curated as such by hand
Identifier: Q99650
Protein name: Oncostatin-M-specific receptor subunit beta

Text-mined or predicted regulation:
1. Transcription factors without a cited paper, each regulates transcription of OSMR: CEBPA, CTCF, EGR1, ESR1, FOS, FOXA1, GATA2, GATA3, HNF4A, TFAP2C [PAZAR, DoRothEA confidence D]; CEBPG, POU2F1, ZZZ3 [ReMap, DoRothEA confidence D]; STAT1 [ARACNe-GTEx, PAZAR, DoRothEA confidence D]; STAT3 [ENCODE-proximal]